A KEGG organism pathway
Organism: Eutypa lata (Eukaryotes > Fungi > Ascomycetes > Sordariomycetes)
The steps and any description are KEGG's general ones. This genome's genes are matched to them by orthology.
Only part of this genome's gene assignments is listed here.

Reaction sequence 1:
Step 1: Pyruvate + Thiamin diphosphate => 2-(alpha-Hydroxyethyl)thiamine diphosphate. Pyruvate + Thiamin diphosphate <=> 2-(alpha-Hydroxyethyl)thiamine diphosphate + CO2 (R00014, EC 1.2.4.1). Catalysed by pyruvate dehydrogenase E1 component subunit alpha: UCREL1_10520; pyruvate dehydrogenase E1 component subunit beta: UCREL1_1696.
Step 2: 2-(alpha-Hydroxyethyl)thiamine diphosphate + Enzyme N6-(lipoyl)lysine <=> [Dihydrolipoyllysine-residue acetyltransferase] S-acetyldihydrolipoyllysine + Thiamin diphosphate (R03270, EC 1.2.4.1). Catalysed by pyruvate dehydrogenase E1 component subunit alpha: UCREL1_10520; pyruvate dehydrogenase E1 component subunit beta: UCREL1_1696.
Step 3: [Dihydrolipoyllysine-residue acetyltransferase] S-acetyldihydrolipoyllysine <=> Acetyl-CoA + Enzyme N6-(dihydrolipoyl)lysine. Acetyl-CoA + Enzyme N6-(dihydrolipoyl)lysine <=> CoA + [Dihydrolipoyllysine-residue acetyltransferase] S-acetyldihydrolipoyllysine (R02569, EC 2.3.1.12). Catalysed by pyruvate dehydrogenase E2 component (dihydrolipoyllysine-residue acetyltransferase): UCREL1_5755.
Alternative to steps 1-3: Pyruvate => Acetyl-CoA. Pyruvate + CoA + NAD+ <=> Acetyl-CoA + CO2 + NADH + H+ (R00209, EC 1.2.1.104). Catalysed by pyruvate dehydrogenase E1 component subunit alpha: UCREL1_10520; pyruvate dehydrogenase E1 component subunit beta: UCREL1_1696; dihydrolipoyl dehydrogenase: UCREL1_3410; pyruvate dehydrogenase E2 component (dihydrolipoyllysine-residue acetyltransferase): UCREL1_5755.
Step 4: Enzyme N6-(dihydrolipoyl)lysine <=> Enzyme N6-(lipoyl)lysine. Enzyme N6-(dihydrolipoyl)lysine + NAD+ <=> Enzyme N6-(lipoyl)lysine + NADH + H+ (R07618, EC 1.8.1.4). Catalysed by dihydrolipoyl dehydrogenase: UCREL1_3410.

Further reactions:
(S)-Malate <=> Pyruvate + CO2. (S)-Malate + NADP+ <=> Pyruvate + CO2 + NADPH + H+ (R00216, EC 1.1.1.40). Catalysed by malate dehydrogenase (oxaloacetate-decarboxylating)(NADP+): UCREL1_9260.
Acetyl phosphate <=> Acetate. ATP + Acetate <=> ADP + Acetyl phosphate (R00315, EC 2.7.2.1). Catalysed by acetate kinase: UCREL1_1823.
Oxaloacetate <=> (S)-Malate. (S)-Malate + NAD+ <=> Oxaloacetate + NADH + H+ (R00342, EC 1.1.1.37). Catalysed by malate dehydrogenase: UCREL1_10298, UCREL1_10320.
Phosphoenolpyruvate => Pyruvate. ATP + Pyruvate <=> ADP + Phosphoenolpyruvate (R00200, EC 2.7.1.40). Catalysed by pyruvate kinase: UCREL1_1553.
Acetyl phosphate => Acetate. Acetyl phosphate + H2O <=> Acetate + Orthophosphate (R00317, EC 3.6.1.7). Catalysed by acylphosphatase: UCREL1_11226.
Acetyl-CoA => Acetate. Acetyl-CoA + H2O <=> CoA + Acetate (R00227, EC 3.1.2.1). Catalysed by acetyl-CoA hydrolase: UCREL1_10661.
Acetate <=> Acetyl adenylate. ATP + Acetate <=> Diphosphate + Acetyl adenylate (R00316, EC 6.2.1.1). Catalysed by acetyl-CoA synthetase: UCREL1_11695.
Acetyl adenylate <=> Acetyl-CoA. Acetyl adenylate + CoA <=> AMP + Acetyl-CoA (R00236, EC 6.2.1.1). Catalysed by acetyl-CoA synthetase: UCREL1_11695.
Acetyl-CoA => Acetoacetyl-CoA. 2 Acetyl-CoA <=> CoA + Acetoacetyl-CoA (R00238, EC 2.3.1.9). Catalysed by acetyl-CoA C-acetyltransferase: UCREL1_2449, UCREL1_5093.
Acetyl-CoA => (R)-2-Hydroxybutane-1,2,4-tricarboxylate. Acetyl-CoA + H2O + 2-Oxoglutarate <=> (R)-2-Hydroxybutane-1,2,4-tricarboxylate + CoA (R00271, EC 2.3.3.14). Catalysed by homocitrate synthase: UCREL1_11150.
Acetyl-CoA => (S)-Malate. (S)-Malate + CoA <=> Acetyl-CoA + H2O + Glyoxylate (R00472, EC 2.3.3.9). Catalysed by malate synthase: UCREL1_9042.
(S)-Malate <=> Pyruvate. (S)-Malate + NAD+ <=> Pyruvate + CO2 + NADH + H+ (R00214, EC 1.1.1.38). Catalysed by malate dehydrogenase (oxaloacetate-decarboxylating): UCREL1_9755.
Acetyl-CoA => Malonyl-CoA. ATP + Acetyl-CoA + HCO3- <=> ADP + Orthophosphate + Malonyl-CoA (R00742, EC 6.4.1.2). Catalysed by acetyl-CoA carboxylase / biotin carboxylase 1: UCREL1_5819.
Acetyl-CoA => alpha-Isopropylmalate. alpha-Isopropylmalate + CoA <=> Acetyl-CoA + 3-Methyl-2-oxobutanoic acid + H2O (R01213, EC 2.3.3.13). Catalysed by 2-isopropylmalate synthase: UCREL1_10312.
(R)-Lactate => Pyruvate. (R)-Lactate + 2 Ferricytochrome c <=> Pyruvate + 2 Ferrocytochrome c + 2 H+ (R00197, EC 1.1.2.4). Catalysed by D-lactate dehydrogenase (cytochrome): UCREL1_2165, UCREL1_7177, UCREL1_737.
Pyruvate => (R)-Lactate. Pyruvate + (R)-2-Hydroxyglutarate <=> (R)-Lactate + 2-Oxoglutarate (R11593, EC 1.1.99.40). Catalysed by (R)-2-hydroxyglutarate---pyruvate transhydrogenase: UCREL1_1651.
(R)-Lactate <=> Pyruvate. (R)-Lactate + NAD+ <=> Pyruvate + NADH + H+ (R00704, EC 1.1.1.28). Catalysed by D-lactate dehydrogenase: UCREL1_6952.
Oxaloacetate <=> Phosphoenolpyruvate. ATP + Oxaloacetate <=> ADP + Phosphoenolpyruvate + CO2 (R00341, EC 4.1.1.49). Catalysed by phosphoenolpyruvate carboxykinase (ATP): UCREL1_10072.
Phosphoenolpyruvate => Pyruvate. Nucleoside triphosphate + Pyruvate <=> NDP + Phosphoenolpyruvate (R02320, EC 2.7.1.40). Catalysed by pyruvate kinase: UCREL1_1553.
(S)-Malate <=> Fumarate. (S)-Malate <=> Fumarate + H2O (R01082, EC 4.2.1.2). Catalysed by fumarate hydratase, class II: UCREL1_9043.
(S)-Lactate => Pyruvate. (S)-Lactate + 2 Ferricytochrome c <=> Pyruvate + 2 Ferrocytochrome c + 2 H+ (R00196, EC 1.1.2.3). Catalysed by L-lactate dehydrogenase (cytochrome): UCREL1_10747, UCREL1_11758, UCREL1_8349, UCREL1_8783.
Ethanol <=> Acetaldehyde. Ethanol + NADP+ <=> Acetaldehyde + NADPH + H+ (R00746, EC 1.1.1.2). Catalysed by alcohol dehydrogenase (NADP+): UCREL1_10379, UCREL1_1649, UCREL1_2268, UCREL1_3804, UCREL1_4311, UCREL1_5217, UCREL1_5505, UCREL1_9851.
Acetaldehyde <=> Acetate. Acetaldehyde + NAD+ + H2O <=> Acetate + NADH + H+ (R00710, EC 1.2.1.3). Catalysed by aldehyde dehydrogenase (NAD+): UCREL1_10039, UCREL1_10809, UCREL1_1222, UCREL1_1407, UCREL1_1700, UCREL1_4526, UCREL1_4791, UCREL1_8113.
Ethanol <=> Acetaldehyde. Ethanol + NAD+ <=> Acetaldehyde + NADH + H+ (R00754, EC 1.1.1.1). Catalysed by S-(hydroxymethyl)glutathione dehydrogenase / alcohol dehydrogenase: UCREL1_7949; alcohol dehydrogenase, propanol-preferring: UCREL1_3070, UCREL1_4727, UCREL1_8400, UCREL1_8906.
(R)-S-Lactoylglutathione => (R)-Lactate. (R)-S-Lactoylglutathione + H2O <=> Glutathione + (R)-Lactate (R01736, EC 3.1.2.6). Catalysed by hydroxyacylglutathione hydrolase: UCREL1_7192.
(R)-S-Lactoylglutathione <=> Methylglyoxal. (R)-S-Lactoylglutathione <=> Glutathione + Methylglyoxal (R02530, EC 4.4.1.5). Catalysed by lactoylglutathione lyase: UCREL1_2857, UCREL1_2972, UCREL1_8259.

Name of this pathway: Pyruvate metabolism - Eutypa lata
KEGG pathway ela00620
Class: Metabolism > Carbohydrate metabolism

Modules complete in this genome:
Pyruvate oxidation, pyruvate => acetyl-CoA (M00307)
